# Benzoate degradation - Rhizobium oryzihabitans
KEGG pathway roy00362
Organism: Rhizobium oryzihabitans (Prokaryotes > Bacteria > Alphaproteobacteria > Rhizobium)
Genes are placed on KEGG's reference pathway by orthology. The organism may not use every step.
Class: Metabolism > Xenobiotics biodegradation and metabolism

[Reactions]
  2-Oxo-2,3-dihydrofuran-5-acetate => 3-Oxoadipate. 2-Oxo-2,3-dihydrofuran-5-acetate + H2O <=> 3-Oxoadipate (R02991, EC 3.1.1.24). Catalysed by 3-oxoadipate enol-lactonase: pcaD (G3A56_24550).
  Cyclohexane-1-carboxylate => trans-4-Hydroxycyclohexanecarboxylate. Cyclohexane-1-carboxylate + 2 Reduced ferredoxin + Oxygen + 2 H+ <=> trans-4-Hydroxycyclohexanecarboxylate + 2 Oxidized ferredoxin + H2O (R13327, EC 1.14.15.40). Catalysed by 3-phenylpropionate/trans-cinnamate dioxygenase ferredoxin reductase component: G3A56_05745; ferredoxin, 2Fe-2S: G3A56_04165.
  Catechol => 2-Hydroxymuconate semialdehyde. Catechol + Oxygen <=> 2-Hydroxymuconate semialdehyde (R00816, EC 1.13.11.2). Catalysed by catechol 2,3-dioxygenase: G3A56_06305, G3A56_06810.
  Benzene-1,2,4-triol => 3-Hydroxy-cis,cis-muconate. Benzene-1,2,4-triol + Oxygen <=> 3-Hydroxy-cis,cis-muconate (R04061, EC 1.13.11.37). Catalysed by hydroxyquinol 1,2-dioxygenase: G3A56_13325.
  2-Maleylacetate => 3-Oxoadipate. 3-Oxoadipate + NAD+ <=> 2-Maleylacetate + NADH + H+ (R02988, EC 1.3.1.32). Catalysed by maleylacetate reductase: G3A56_13320.
  3-Oxoadipate => 3-Oxoadipyl-CoA. Succinyl-CoA + 3-Oxoadipate <=> Succinate + 3-Oxoadipyl-CoA (R02990, EC 2.8.3.6). Catalysed by 3-oxoadipate CoA-transferase, alpha subunit: G3A56_24575; 3-oxoadipate CoA-transferase, beta subunit: G3A56_24580.
  3-Oxoadipyl-CoA => Succinyl-CoA + Acetyl-CoA. Succinyl-CoA + Acetyl-CoA <=> CoA + 3-Oxoadipyl-CoA (R00829, EC 2.3.1.174). Catalysed by 3-oxoadipyl-CoA thiolase: pcaF (G3A56_21870), pcaF (G3A56_24585).
  2-Maleylacetate => 3-Oxoadipate. 3-Oxoadipate + NADP+ <=> 2-Maleylacetate + NADPH + H+ (R02989, EC 1.3.1.32). Catalysed by maleylacetate reductase: G3A56_13320.
  3,4-Dihydroxybenzoate => 3-Carboxy-cis,cis-muconate. 3,4-Dihydroxybenzoate + Oxygen <=> 3-Carboxy-cis,cis-muconate (R01631, EC 1.13.11.3). Catalysed by protocatechuate 3,4-dioxygenase, alpha subunit: pcaG (G3A56_24535); protocatechuate 3,4-dioxygenase, beta subunit: pcaH (G3A56_24540).
  2-Carboxy-2,5-dihydro-5-oxofuran-2-acetate <=> 2-Oxo-2,3-dihydrofuran-5-acetate. 2-Carboxy-2,5-dihydro-5-oxofuran-2-acetate <=> 2-Oxo-2,3-dihydrofuran-5-acetate + CO2 (R03470, EC 4.1.1.44). Catalysed by 4-carboxymuconolactone decarboxylase: G3A56_01035, pcaC (G3A56_24545).
  Parapyruvate => Pyruvate. Parapyruvate <=> 2 Pyruvate (R00008, EC 4.1.3.17). Catalysed by 4-hydroxy-4-methyl-2-oxoglutarate aldolase: G3A56_21230, G3A56_21285.
  4-Hydroxybenzoate <=> 3,4-Dihydroxybenzoate. 4-Hydroxybenzoate + Oxygen + NADPH + H+ <=> 3,4-Dihydroxybenzoate + NADP+ + H2O (R01298, EC 1.14.13.2). Catalysed by p-hydroxybenzoate 3-monooxygenase: pobA (G3A56_24560).
  3-Hydroxypimeloyl-CoA => 3-Oxopimeloyl-CoA. 3-Hydroxypimeloyl-CoA + NAD+ <=> 3-Oxopimeloyl-CoA + NADH + H+ (R05305, EC 1.1.1.35). Catalysed by 3-hydroxyacyl-CoA dehydrogenase: G3A56_21960.
  Crotonoyl-CoA => (S)-3-Hydroxybutanoyl-CoA. (S)-3-Hydroxybutanoyl-CoA <=> Crotonoyl-CoA + H2O (R03026, EC 4.2.1.17). Catalysed by enoyl-CoA hydratase: G3A56_09850.
  (S)-3-Hydroxybutanoyl-CoA => Acetoacetyl-CoA. (S)-3-Hydroxybutanoyl-CoA + NADP+ <=> Acetoacetyl-CoA + NADPH + H+ (R01976, EC 1.1.1.157). Catalysed by 3-hydroxybutyryl-CoA dehydrogenase: G3A56_19765.
  Acetoacetyl-CoA => Acetyl-CoA. 2 Acetyl-CoA <=> CoA + Acetoacetyl-CoA (R00238, EC 2.3.1.9). Catalysed by acetyl-CoA C-acetyltransferase: G3A56_08570, G3A56_11950, G3A56_19180.
  4-Carboxy-4-hydroxy-2-oxoadipate <=> Oxaloacetate + Pyruvate (R00350, EC 4.1.3.17). Catalysed by 4-hydroxy-4-methyl-2-oxoglutarate aldolase: G3A56_21230, G3A56_21285.
  3-Sulfocatechol => 2-Hydroxymuconate. 3-Sulfocatechol + Oxygen + H2O <=> 2-Hydroxymuconate + Sulfite (R07795, EC 1.13.11.2). Catalysed by catechol 2,3-dioxygenase: G3A56_06305, G3A56_06810.
  2,6-Dihydroxybenzoate => Resorcinol. 2,6-Dihydroxybenzoate <=> Resorcinol + CO2 (R11353, EC 4.1.1.103). Catalysed by gamma-resorcylate decarboxylase: tsdA (G3A56_13315).
  Resorcinol => Benzene-1,2,4-triol. Resorcinol + FADH2 + Oxygen <=> Benzene-1,2,4-triol + FAD + H2O (R11348, EC 1.14.14.27). Catalysed by resorcinol 4-hydroxylase (FADH2): G3A56_13310; resorcinol 4-hydroxylase (FADH2) reductase component: G3A56_13305.
